A KEGG organism pathway
Organism: Numida meleagris (helmeted guineafowl) (Eukaryotes > Animals > Birds > Galliformes)
The steps and any description are KEGG's general ones. This genome's genes are matched to them by orthology.

Genes
UBA52 (110388992): ubiquitin-60S ribosomal protein L40 isoform X1 [K02927]
RPS27A (110396301): ubiquitin-40S ribosomal protein S27a [K02977]
SAE1 (110400512): SUMO-activating enzyme subunit 1 [K10684; EC 6.2.1.45]
UBA2 (110404311): SUMO-activating enzyme subunit 2 [K10685; EC 6.2.1.45]
UBA3 (110404630): NEDD8-activating enzyme E1 catalytic subunit isoform X1 [K10686; EC 6.2.1.64]
UBA6 (110397986): ubiquitin-like modifier-activating enzyme 6 isoform X1 [K10699; EC 6.2.1.45]
UBE2A (110403109): ubiquitin-conjugating enzyme E2 [K10573; EC 2.3.2.23]
UBE2B (110405290): ubiquitin-conjugating enzyme E2 [K10574; EC 2.3.2.23]
UBE2C (110408340): ubiquitin-conjugating enzyme E2 [K06688; EC 2.3.2.23]

This pathway is Ubiquitin mediated proteolysis - Numida meleagris (helmeted guineafowl).
KEGG pathway nmel04120
Class: Genetic Information Processing > Folding, sorting and degradation

Protein ubiquitination plays an important role in eukaryotic cellular processes. It mainly functions as a signal for 26S proteasome dependent protein degradation. The addition of ubiquitin to proteins being degraded is performed by a reaction cascade consisting of three enzymes, named E1 (ubiquitin activating enzyme), E2 (ubiquitin conjugating enzyme), and E3 (ubiquitin ligase). Each E3 has specificity to its substrate, or proteins to be targeted by ubiquitination. Many E3s are discovered in eukaryotes and they are classified into four types: HECT type, U-box type, single RING-finger type, and multi-subunit RING-finger type. Multi-subunit RING-finger E3s are exemplified by cullin-Rbx E3s and APC/C. They consist of a RING-finger-containing subunit (RBX1 or RBX2) that functions to bind E2s, a scaffold-like cullin molecule, adaptor proteins, and a target recognizing subunit that binds substrates.
